Tricarboxylic acid cycle in Anoxybacillus kestanbolensis

Class: Carbohydrate metabolism. Proteins placed by automatic annotation (unreviewed entries).

Sub-pathway: oxaloacetate from (S)-malate (quinone route)
Step 1 of 1: malate dehydrogenase (quinone) (EC 1.1.5.4). Genes: mqo (BO219_11900, A0A1V3FI25)
  (S)-malate + a quinone = a quinol + oxaloacetate [RHEA:46012]

Sub-pathway: isocitrate from oxaloacetate
Step 1 of 2: citrate synthase (unknown stereospecificity) (EC 2.3.3.16); citrate (Si)-synthase (EC 2.3.3.1). Genes: BO219_09170 (A0A1V3FM12)
  oxaloacetate + acetyl-CoA + H2O = citrate + CoA + H(+) [RHEA:16845]
Step 2 of 2: aconitate hydratase (EC 4.2.1.3). Genes: BO219_02940 (A0A1V3FRN5)
  citrate = D-threo-isocitrate [RHEA:10336]

Sub-pathway: succinate from succinyl-CoA (ligase route)
Step 1 of 1: succinate--CoA ligase (ADP-forming) (EC 6.2.1.5); succinate--CoA ligase (GDP-forming) (EC 6.2.1.4). Genes: sucC (BO219_08425, A0A1V3FND0), sucD (BO219_08420, A0A1V3FNJ8)
  succinate + ATP + CoA = succinyl-CoA + ADP + phosphate [RHEA:17661]
  GTP + succinate + CoA = succinyl-CoA + GDP + phosphate [RHEA:22120]
